Glycerophospholipid metabolism - Roseobacter fucihabitans
KEGG pathway rfu00564
Organism: Roseobacter fucihabitans (Prokaryotes > Bacteria > Alphaproteobacteria > Roseobacter)
Derived from the reference map by orthology, which does not show that the pathway is active here.
Class: Metabolism > Lipid metabolism

Phosphatidylethanolamine (PE) biosynthesis, PA => PS => PE (module M00093, complete in this genome):
1. Phosphatidate => CDP-diacylglycerol. CTP + Phosphatidate <=> Diphosphate + CDP-diacylglycerol (R01799, EC 2.7.7.41). Catalysed by phosphatidate cytidylyltransferase: ROLI_023410.
2. CDP-diacylglycerol => Phosphatidylserine. CDP-diacylglycerol + L-Serine <=> CMP + Phosphatidylserine (R01800, EC 2.7.8.8). Catalysed by CDP-diacylglycerol---serine O-phosphatidyltransferase: ROLI_012060.
3. Phosphatidylserine => Phosphatidylethanolamine. Phosphatidylserine <=> Phosphatidylethanolamine + CO2 (R02055, EC 4.1.1.65). Catalysed by phosphatidylserine decarboxylase: psd (ROLI_012050).

Further reactions:
- sn-Glycero-3-phosphocholine => sn-Glycerol 3-phosphate + Choline. sn-Glycero-3-phosphocholine + H2O <=> Choline + sn-Glycerol 3-phosphate (R01030, EC 3.1.4.46). Catalysed by glycerophosphoryl diester phosphodiesterase: ROLI_010380.
- sn-Glycerol 3-phosphate <=> Glycerone phosphate. sn-Glycerol 3-phosphate + NAD+ <=> Glycerone phosphate + NADH + H+ (R00842, EC 1.1.1.94). Catalysed by glycerol-3-phosphate dehydrogenase (NAD(P)+): gpsA (ROLI_044230).
- 1-Acyl-sn-glycerol 3-phosphate => Phosphatidate. Phosphatidate + CoA <=> 1-Acyl-sn-glycerol 3-phosphate + Acyl-CoA (R02241, EC 2.3.1.51). Catalysed by 1-acyl-sn-glycerol-3-phosphate acyltransferase: ROLI_007720, ROLI_009550.
- Glycerone phosphate => sn-Glycerol 1-phosphate. sn-Glycerol 1-phosphate + NAD+ <=> Glycerone phosphate + NADH + H+ (R05679, EC 1.1.1.261). Catalysed by glycerol-1-phosphate dehydrogenase [NAD(P)+]: egsA (ROLI_027120).
- Glycerone phosphate => sn-Glycerol 1-phosphate. sn-Glycerol 1-phosphate + NADP+ <=> Glycerone phosphate + NADPH + H+ (R05680, EC 1.1.1.261). Catalysed by glycerol-1-phosphate dehydrogenase [NAD(P)+]: egsA.
- sn-Glycerol 3-phosphate <=> Glycerone phosphate. sn-Glycerol 3-phosphate + NADP+ <=> Glycerone phosphate + NADPH + H+ (R00844, EC 1.1.1.94). Catalysed by glycerol-3-phosphate dehydrogenase (NAD(P)+): gpsA.
- sn-Glycerol 3-phosphate <=> Glycerone phosphate. sn-Glycerol 3-phosphate + FAD <=> Glycerone phosphate + FADH2 (R00848, EC 1.1.5.3). Catalysed by glycerol-3-phosphate dehydrogenase: eryB (ROLI_017020).
- sn-Glycerol 3-phosphate => 1-Acyl-sn-glycerol 3-phosphate. Acyl phosphate + sn-Glycerol 3-phosphate <=> 1-Acyl-sn-glycerol 3-phosphate + Orthophosphate (R12241, EC 2.3.1.275). Catalysed by acyl phosphate:glycerol-3-phosphate acyltransferase: plsY (ROLI_031140).
- sn-Glycero-3-phosphoethanolamine => Ethanolamine + sn-Glycerol 3-phosphate. sn-Glycero-3-phosphoethanolamine + H2O <=> Ethanolamine + sn-Glycerol 3-phosphate (R01470, EC 3.1.4.46). Catalysed by glycerophosphoryl diester phosphodiesterase: ROLI_010380.
- CDP-diacylglycerol => Phosphatidylglycerophosphate. CDP-diacylglycerol + sn-Glycerol 3-phosphate <=> CMP + Phosphatidylglycerophosphate (R01801, EC 2.7.8.5). Catalysed by CDP-diacylglycerol---glycerol-3-phosphate 3-phosphatidyltransferase: pgsA (ROLI_034750).
- Phosphatidylglycerophosphate => Phosphatidylglycerol. Phosphatidylglycerophosphate + H2O <=> Phosphatidylglycerol + Orthophosphate (R02029, EC 3.1.3.27). Catalysed by phosphatidylglycerophosphatase A: pgpA (ROLI_021760).
- CDP-diacylglycerol => Phosphatidylcholine. CDP-diacylglycerol + Choline <=> CMP + Phosphatidylcholine (R05794, EC 2.7.8.24). Catalysed by phosphatidylcholine synthase: pcs (ROLI_026410).

Other genes on the map:
- pldB_1 (ROLI_024600): (GenBank) Lysophospholipase L2 [K01048; EC 3.1.1.5]
- pldB_2 (ROLI_047080): (GenBank) Lysophospholipase L2 [K01048; EC 3.1.1.5]

Modules complete in this genome:
- Phosphatidylethanolamine (PE) biosynthesis, PA => PS => PE (M00093)
